Cyanoamino acid metabolism - Helicobacter mastomyrinus
KEGG pathway hmy00460
Organism: Helicobacter mastomyrinus (Prokaryotes > Bacteria > Campylobacterota > Helicobacter)
Derived from the reference map by orthology, which does not show that the pathway is active here.
Only part of this genome's gene assignments is listed here.
Class: Metabolism > Metabolism of other amino acids

[Reactions]
  Glycine <=> L-Serine. 5,10-Methylenetetrahydrofolate + Glycine + H2O <=> Tetrahydrofolate + L-Serine (R00945, EC 2.1.2.1). Catalysed by glycine hydroxymethyltransferase: V3I05_02125.
